Complex: Predicted complex ABCA8-AKNAD1-BPIFA2-C10orf53 and others
Organism: Homo sapiens
Complex Portal accession: CPX-13747

Components:
- ABCA8 (ABC-type organic anion transporter ABCA8, UniProt O94911)
- CST4 (Cystatin-S, UniProt P01036)
- CST1 (Cystatin-SN, UniProt P01037)
- UniProt P04745
- CRH (Corticotropin-releasing hormone, UniProt P06850)
- HBQ1 (Hemoglobin subunit theta-1, UniProt P09105)
- CST2 (Cystatin-SA, UniProt P09228)
- CA6 (Carbonic anhydrase 6, UniProt P23280)
- CST5 (Cystatin-D, UniProt P28325)
- RCAN2 (Calcipressin-2, UniProt Q14206)
- PLEKHG6 (Pleckstrin homology domain-containing family G member 6, UniProt Q3KR16)
- AKNAD1 (Protein AKNAD1, UniProt Q5T1N1)
- HID1 (Protein HID1, UniProt Q8IV36)
- C10orf53 (UPF0728 protein C10orf53, UniProt Q8N6V4)
- ZNF491 (Zinc finger protein 491, UniProt Q8N8L2)
- MUC7 (Mucin-7, UniProt Q8TAX7)
- RNF141 (RING finger protein 141, UniProt Q8WVD5)
- CRYGN (Gamma-crystallin N, UniProt Q8WXF5)
- BPIFA2 (BPI fold-containing family A member 2, UniProt Q96DR5)

hu.MAP: huMAP3_12116.1
Evidence: machine learning method evidence used in automatic assertion (ECO:0008004)